Pathway: Cationic antimicrobial peptide (CAMP) resistance - Lactobacillus sp. wkB8
KEGG pathway law01503
Organism: Lactobacillus sp. wkB8 (Prokaryotes > Bacteria > Bacilli > Lactobacillus)
Derived from the reference map by orthology, which does not show that the pathway is active here.
Only part of this genome's gene assignments is listed here.
Class: Human Diseases > Drug resistance: antimicrobial

[Interactions and regulation (reference wiring, genes placed by orthology)]
  LACWKB8_1800 [dltC] binds D-Alanine.

[Genes]
  LACWKB8_1802: D-alanine--poly(phosphoribitol) ligase subunit 1 [K03367; EC 6.1.1.13]
  LACWKB8_0142: Serine protease, DegP/HtrA, do-like [K04771; EC 3.4.21.107]
  LACWKB8_1800: D-alanine--poly(phosphoribitol) ligase subunit 2 [K14188; EC 6.1.1.13]
